Coenzyme A biosynthesis in Glaciibacter psychrotolerans

Class: Cofactor biosynthesis. Proteins placed by automatic annotation (unreviewed entries).

Sub-pathway: CoA from (R)-pantothenate
Step 1 of 5: pantothenate kinase (EC 2.7.1.33). Genes: coaA (HNR05_003378, A0A7Z0EIP1)
  (R)-pantothenate + ATP = (R)-4'-phosphopantothenate + ADP + H(+) [RHEA:16373]
Step 3 of 5: phosphopantothenoylcysteine decarboxylase (EC 4.1.1.36); phosphopantothenate--cysteine ligase (CTP) (EC 6.3.2.5). Genes: coaBC (HNR05_000904, A0A7Z0ECG1)
  N-[(R)-4-phosphopantothenoyl]-L-cysteine + H(+) = (R)-4'-phosphopantetheine + CO2 [RHEA:16793]
  (R)-4'-phosphopantothenate + L-cysteine + CTP = N-[(R)-4-phosphopantothenoyl]-L-cysteine + CMP + diphosphate + H(+) [RHEA:19397]
Step 4 of 5: pantetheine-phosphate adenylyltransferase (EC 2.7.7.3). Genes: coaD (HNR05_001263, A0A7Z0EEI7)
  (R)-4'-phosphopantetheine + ATP + H(+) = 3'-dephospho-CoA + diphosphate [RHEA:19801]
Step 5 of 5: dephospho-CoA kinase (EC 2.7.1.24). Genes: coaE (HNR05_001170, A0A7Z0EEB8)
  3'-dephospho-CoA + ATP = ADP + CoA + H(+) [RHEA:18245]
